# Lipid metabolism

Organism: Salvia bowleyana
Source: MapMan bin assignment (PLAZA 5.0)

Lipid metabolism > fatty acid biosynthesis (146):
SalBow1G0240, SalBow1G0262, SalBow1G0300, SalBow1G0402, SalBow1G1658, SalBow1G1807, SalBow1G3248, SalBow1G3960, SalBow1G4070, SalBow1G4284, SalBow1G4344, SalBow1G4656, SalBow1G5265, SalBow1G5672, SalBow1G5955, SalBow1G6196, SalBow1G6626, SalBow1G6741, SalBow1G7179, SalBow1G7323, SalBow1G7797, SalBow1G8061, SalBow1G8162, SalBow2G0036, SalBow2G0188,
SalBow2G0323, SalBow2G1412, SalBow2G1476, SalBow2G1533, SalBow2G1640, SalBow2G1665, SalBow2G1683, SalBow2G2008, SalBow2G2039, SalBow2G2115, SalBow2G2118, SalBow2G2524, SalBow2G2707, SalBow2G3166, SalBow2G3289, SalBow2G3333, SalBow2G3582, SalBow3G0013, SalBow3G0051, SalBow3G0582, SalBow3G0767, SalBow3G1048, SalBow3G1135, SalBow3G1141, SalBow3G1174,
SalBow3G1302, SalBow3G1341, SalBow3G1868, SalBow3G1918, SalBow3G2070, SalBow3G2097, SalBow3G2123, SalBow3G2391, SalBow3G2464, SalBow3G3020, SalBow3G3285, SalBow3G3316, SalBow3G3358, SalBow3G3503, SalBow3G3678, SalBow3G3822, SalBow3G3906, SalBow3G4365, SalBow4G0172, SalBow4G0212, SalBow4G0320, SalBow4G0362, SalBow4G0597, SalBow4G1172, SalBow4G1249,
SalBow4G1317, SalBow4G1420, SalBow4G1463, SalBow4G1717, SalBow4G1832, SalBow4G2256, SalBow5G0016, SalBow5G0377, SalBow5G1892, SalBow5G1983, SalBow5G2258, SalBow5G2390, SalBow5G2878, SalBow5G3251, SalBow5G3414, SalBow5G3501, SalBow5G3599, SalBow5G3771, SalBow5G3911, SalBow5G3979, SalBow5G4074, SalBow5G4151, SalBow5G4285, SalBow5G4523, SalBow5G4980,
SalBow5G5371, SalBow5G5451, SalBow6G0408, SalBow6G0907, SalBow6G0947, SalBow6G1201, SalBow6G1293, SalBow6G1354, SalBow6G1416, SalBow6G1994, SalBow6G2540, SalBow6G4401, SalBow6G4540, SalBow6G4611, SalBow6G4660, SalBow6G4872, SalBow6G5117, SalBow6G5856, SalBow6G6318, SalBow6G6731, SalBow7G0397, SalBow7G0756, SalBow7G0817, SalBow7G4105, SalBow7G4603,
SalBow7G4682, SalBow8G0027, SalBow8G0037, SalBow8G0569, SalBow8G1091, SalBow8G1372, SalBow8G1675, SalBow8G1768, SalBow8G2532, SalBow8G3370, SalBow8G3585, SalBow8G3613, SalBow8G3856, SalBow8G3926, SalBow8G4016, SalBow8G4456, SalBow8G4502, SalBow8G4613, SalBow8G4626, SalBow8G5112, SalBow8G5509

Lipid metabolism > glycerolipid biosynthesis (106):
- SalBow7G4026
- SalBow7G2487
- SalBow1G5773
- SalBow8G2854
- SalBow5G2974
- SalBow2G2770
- SalBow6G3390
- SalBow6G7011
- SalBow8G2252
- SalBow3G0330
- SalBow6G6019
- SalBow1G3736
- SalBow4G0322
- SalBow6G6615
- SalBow5G4744
- SalBow3G3363
- SalBow5G4783
- SalBow1G7215
- SalBow6G6676
- SalBow7G0602
- SalBow8G2955
- SalBow5G4332
- SalBow7G4145
- SalBow1G8727
- SalBow2G2642
- SalBow8G1479
- SalBow6G6100
- SalBow1G0327
- SalBow6G5842
- SalBow3G4478
- SalBow7G0248
- SalBow1G7335
- SalBow5G2754
- SalBow6G0496
- SalBow8G4098
- SalBow5G2810
- SalBow7G3794
- SalBow5G0923
- SalBow8G0597
- SalBow6G0873
- SalBow7G3823
- SalBow5G0122
- SalBow8G5575
- SalBow5G3518
- SalBow5G2235
- SalBow3G3282
- SalBow6G5633
- SalBow7G2501
- SalBow1G5186
- SalBow3G3645
- SalBow1G4155
- SalBow8G2234
- SalBow7G4520
- SalBow6G0851
- SalBow8G1967
- SalBow4G1984
- SalBow3G4174
- SalBow6G4722
- SalBow1G3910
- SalBow6G6756
- SalBow1G4609
- SalBow6G1568
- SalBow7G3906
- SalBow6G6099
- SalBow7G3081
- SalBow5G2550
- SalBow8G4131
- SalBow3G0910
- SalBow5G1391
- SalBow5G0130
- SalBow5G1302
- SalBow8G0644
- SalBow7G3670
- SalBow1G4736
- SalBow7G0219
- SalBow8G3703
- SalBow5G2840
- SalBow6G3424
- SalBow2G2101
- SalBow5G0037
- SalBow1G7897
- SalBow7G1748
- SalBow3G3389
- SalBow6G4962
- SalBow5G0451
- SalBow8G3249
- SalBow7G3147
- SalBow5G4398
- SalBow5G3122
- SalBow3G2201
- SalBow7G1807
- SalBow1G6633
- SalBow8G1589
- SalBow7G0369
- SalBow5G1553
- SalBow5G3156
- SalBow4G0034
- SalBow7G2013
- SalBow5G2197
- SalBow8G2481
- SalBow4G1382
- SalBow1G7918
- SalBow3G4122
- SalBow1G5835
- SalBow8G4940
- SalBow8G4375

Lipid metabolism > galactolipid and sulfolipid biosynthesis (16):
- SalBow1G7615
- SalBow3G1241
- SalBow3G3773
- SalBow4G1026
- SalBow4G1309
- SalBow4G1815
- SalBow4G2073
- SalBow4G2524
- SalBow5G1678
- SalBow5G3819
- SalBow5G4142
- SalBow5G5187
- SalBow6G0536
- SalBow7G1470
- SalBow8G0335
- SalBow8G2204

Lipid metabolism > sphingolipid biosynthesis (34):
SalBow4G1619 SalBow8G0801 SalBow3G1501 SalBow8G5457 SalBow8G1549 SalBow6G6612 SalBow8G1789 SalBow6G3745 SalBow4G0846 SalBow2G2662 SalBow7G2941 SalBow3G0466 SalBow3G1702 SalBow6G5617 SalBow2G2831 SalBow1G7250 SalBow6G3332 SalBow4G2065 SalBow3G2567 SalBow3G1259 SalBow6G1828 SalBow3G4606 SalBow8G1825 SalBow1G2032 SalBow8G0961
SalBow3G0431 SalBow4G0446 SalBow7G1156 SalBow8G4569 SalBow3G2552 SalBow5G1623 SalBow6G2644 SalBow8G4252 SalBow5G0877

Lipid metabolism > phytosterol biosynthesis (33):
- SalBow1G0333
- SalBow1G0757
- SalBow1G2146
- SalBow1G2359
- SalBow2G0375
- SalBow2G3184
- SalBow2G3551
- SalBow3G2027
- SalBow3G2708
- SalBow3G3330
- SalBow3G4149
- SalBow4G0515
- SalBow4G0784
- SalBow4G2375
- SalBow5G2300
- SalBow6G1326
- SalBow6G2167
- SalBow6G2819
- SalBow6G5419
- SalBow6G6447
- SalBow6G7204
- SalBow7G0183
- SalBow7G1553
- SalBow7G2140
- SalBow7G2271
- SalBow7G2516
- SalBow8G0446
- SalBow8G1158
- SalBow8G3257
- SalBow8G3331
- SalBow8G3620
- SalBow8G3862
- SalBow8G5404

Lipid metabolism > lipid A biosynthesis (4):
SalBow2G2905, SalBow6G0258, SalBow8G4748, SalBow3G2703

Lipid metabolism > lipid degradation (136):
- SalBow3G0782
- SalBow5G0130
- SalBow5G2367
- SalBow6G3928
- SalBow5G4230
- SalBow1G1858
- SalBow8G1321
- SalBow7G3218
- SalBow3G0720
- SalBow7G4081
- SalBow5G1244
- SalBow6G3421
- SalBow5G4823
- SalBow1G6906
- SalBow5G5199
- SalBow3G0064
- SalBow8G4775
- SalBow3G1502
- SalBow2G3128
- SalBow2G0777
- SalBow5G5259
- SalBow3G4081
- SalBow1G5757
- SalBow6G5195
- SalBow7G1062
- SalBow8G1480
- SalBow5G0038
- SalBow5G1653
- SalBow7G3732
- SalBow3G2541
- SalBow7G2371
- SalBow8G0509
- SalBow8G4707
- SalBow2G3449
- SalBow7G4675
- SalBow7G0468
- SalBow3G1855
- SalBow8G1769
- SalBow7G0853
- SalBow7G0826
- SalBow8G3658
- SalBow5G3730
- SalBow7G2123
- SalBow7G1339
- SalBow7G3009
- SalBow5G3805
- SalBow7G1245
- SalBow3G1270
- SalBow6G4502
- SalBow5G3329
- SalBow5G0613
- SalBow5G4996
- SalBow2G0849
- SalBow5G3246
- SalBow7G1002
- SalBow6G2635
- SalBow6G1873
- SalBow4G0982
- SalBow3G0373
- SalBow6G1869
- SalBow3G2710
- SalBow6G6147
- SalBow2G1781
- SalBow1G5822
- SalBow8G4095
- SalBow6G1081
- SalBow1G2006
- SalBow6G5633
- SalBow3G0468
- SalBow6G4366
- SalBow7G4649
- SalBow2G0943
- SalBow5G3594
- SalBow6G2616
- SalBow5G4835
- SalBow2G3255
- SalBow7G0964
- SalBow3G2202
- SalBow3G0542
- SalBow5G1993
- SalBow5G1053
- SalBow3G3025
- SalBow5G1748
- SalBow7G0180
- SalBow2G0940
- SalBow6G5884
- SalBow6G0918
- SalBow8G2029
- SalBow1G3673
- SalBow4G0138
- SalBow7G3553
- SalBow6G0317
- SalBow7G3588
- SalBow1G5908
- SalBow5G1372
- SalBow8G2947
- SalBow4G3147
- SalBow7G0596
- SalBow2G1094
- SalBow2G3012
- SalBow8G1227
- SalBow2G0115
- SalBow4G0961
- SalBow5G2900
- SalBow7G0848
- SalBow5G3571
- SalBow6G3496
- SalBow6G0819
- SalBow2G0983
- SalBow5G4491
- SalBow5G4300
- SalBow1G4169
- SalBow1G5430
- SalBow1G6078
- SalBow5G0333
- SalBow5G1939
- SalBow6G3880
- SalBow6G5972
- SalBow7G3774
- SalBow1G6031
- SalBow6G5267
- SalBow6G6100
- SalBow1G6069
- SalBow8G1319
- SalBow4G3203
- SalBow6G1522
- SalBow2G3530
- SalBow7G1046
- SalBow3G1465
- SalBow5G5442
- SalBow2G1922
- SalBow5G4024
- SalBow5G5169
- SalBow5G5168
- SalBow1G1465
- SalBow5G0037

Lipid metabolism > lipid trafficking (45):
SalBow4G2905, SalBow4G0001, SalBow5G5430, SalBow7G3354, SalBow5G0863, SalBow7G0141, SalBow5G0693, SalBow6G2130, SalBow5G2891, SalBow6G2393, SalBow8G2001, SalBow8G1252, SalBow6G1073, SalBow1G4297, SalBow7G3451, SalBow7G1316, SalBow8G1562, SalBow5G5006, SalBow5G4380, SalBow5G0975, SalBow6G6503, SalBow1G3503, SalBow5G5500, SalBow6G5591, SalBow8G4820,
SalBow5G3202, SalBow3G1359, SalBow8G2699, SalBow8G4072, SalBow4G1474, SalBow7G0365, SalBow8G1963, SalBow1G0186, SalBow5G1033, SalBow5G3914, SalBow8G0490, SalBow1G6714, SalBow4G3142, SalBow4G1598, SalBow7G3143, SalBow8G3779, SalBow5G3051, SalBow4G2229, SalBow4G1510, SalBow7G2448

Lipid metabolism > lipid droplet-associated activities (27):
- SalBow1G1769
- SalBow1G6321
- SalBow1G7619
- SalBow2G0646
- SalBow2G3247
- SalBow2G3366
- SalBow3G2148
- SalBow3G2190
- SalBow3G2281
- SalBow3G3569
- SalBow3G3632
- SalBow3G4276
- SalBow3G4475
- SalBow5G0306
- SalBow5G5213
- SalBow5G5353
- SalBow6G3536
- SalBow6G4436
- SalBow6G6004
- SalBow6G6815
- SalBow7G2784
- SalBow7G3946
- SalBow7G4282
- SalBow7G4535
- SalBow7G4550
- SalBow8G1016
- SalBow8G2469

Identifier: 5
Child terms with annotated genes: Lipid metabolism > fatty acid biosynthesis (146); Lipid metabolism > glycerolipid biosynthesis (106); Lipid metabolism > galactolipid and sulfolipid biosynthesis (16); Lipid metabolism > sphingolipid biosynthesis (34); Lipid metabolism > phytosterol biosynthesis (33); Lipid metabolism > lipid A biosynthesis (4); Lipid metabolism > lipid degradation (136); Lipid metabolism > lipid trafficking (45); Lipid metabolism > lipid droplet-associated activities (27)
